AMP biosynthesis via de novo pathway in Halomicronema hongdechloris C2206

Class: Purine metabolism. Proteins placed by automatic annotation (unreviewed entries).

Sub-pathway: AMP from IMP
Step 1 of 2: adenylosuccinate synthase (EC 6.3.4.4). Genes: purA (XM38_049260, A0A1Z3HUL4)
  IMP + L-aspartate + GTP = N(6)-(1,2-dicarboxyethyl)-AMP + GDP + phosphate + 2 H(+) [RHEA:15753]
Step 2 of 2: adenylosuccinate lyase (EC 4.3.2.2). Genes: purB (XM38_015030, A0A1Z3HJU2)
  (2S)-2-[5-amino-1-(5-phospho-beta-D-ribosyl)imidazole-4-carboxamido]succinate = 5-amino-1-(5-phospho-beta-D-ribosyl)imidazole-4-carboxamide + fumarate [RHEA:23920]
  N(6)-(1,2-dicarboxyethyl)-AMP = fumarate + AMP [RHEA:16853]
